Erythritol degradation in Methylocapsa palsarum

Class: Carbohydrate metabolism. Proteins placed by automatic annotation (unreviewed entries).

Member: L-erythrulose-1-phosphate isomerase (EC 5.3.1.33). Genes: tpiA (SAMN05444581_10578, A0A1I3Y872), tpiA (SAMN05444581_11372, A0A1I4B7Z4)
  L-erythrulose 1-phosphate = D-erythrulose 4-phosphate [RHEA:49588]
